Organism: Rosa multiflora
Source: RmultifloraCyc enzyme list, placed on PMN pathways by enzyme name (computationally predicted pathway/genome database)

Steps:
1. H2O + D-myo-inositol (1,4,5)-trisphosphate => D-myo-inositol (1,4)-bisphosphate + phosphate (EC 3.1.3.56)
   enzyme: Ins(1,4,5)P3 5-phosphatase, encoded by RMU_SC0000072.1_G000010, RMU_SC0005310.1_G000054, RMU_SC0005406.1_G000008, RMU_SC0000920.1_G000016, RMU_SC0027976.1_G000001, RMU_SC0001758.1_G000030, RMU_CO7958289.1_G000001, RMU_CO8238923.1_G000001, RMU_SC0003673.1_G000026, RMU_CO8465299.1_G000001, RMU_SC0013772.1_G000009
2. D-myo-inositol (1,4)-bisphosphate + H2O => phosphate + 1D-myo-inositol 4-monophosphate (EC 3.1.3.57)
   enzyme: inositol 1,4-bisphosphate 1-phosphatase, encoded by RMU_SC0014531.1_G000001, RMU_SC0000315.1_G000009, RMU_SC0001428.1_G000020, RMU_SC0004331.1_G000012, RMU_CO8445649.1_G000001
3. 1D-myo-inositol 4-monophosphate + H2O => myo-inositol + phosphate (EC 3.1.3.25)
   no enzyme is linked to this step in the database

Genes (16): RMU_SC0000072.1_G000010, RMU_SC0005310.1_G000054, RMU_SC0005406.1_G000008, RMU_SC0000920.1_G000016, RMU_SC0027976.1_G000001, RMU_SC0001758.1_G000030, RMU_CO7958289.1_G000001, RMU_CO8238923.1_G000001, RMU_SC0003673.1_G000026, RMU_CO8465299.1_G000001, RMU_SC0013772.1_G000009, RMU_SC0014531.1_G000001, RMU_SC0000315.1_G000009, RMU_SC0001428.1_G000020, RMU_SC0004331.1_G000012, RMU_CO8445649.1_G000001

This is the pathway D-myo-inositol (1,4,5)-trisphosphate degradation

Identifier: PWY-6363
Pathway class: Cyclitol Degradation
Linked pathways: myo-inositol -> 3-phosphoinositide biosynthesis -> D-myo-inositol (1,4,5)-trisphosphate biosynthesis; D-myo-inositol (1,4,5)-trisphosphate -> D-myo-inositol (1,4,5)-trisphosphate biosynthesis
Evidence in the reference record: computational

Summary (from the reference record of this pathway):
Summary from MetaCyc: D-myo-inositol (1,4,5)-trisphosphate is a secondary messenger molecule used in signal transduction and lipid signaling in eukaryotic cells. It mediates the biological response of a large number of hormones and neurotransmitters in target cells by regulating calcium release from intracellular stores. D-myo-inositol (1,4,5)-trisphosphate is synthesized by hydrolysis of phosphatidylinositol 4,5-bisphosphate (PIP2), a phospholipid that is located in the plasma membrane, by the action of phospholipase C, as described in D-myo-inositol (1,4,5)-trisphosphate biosynthesis. Once formed, the levels of D-myo-inositol (1,4,5)-trisphosphate are tightly regulated by two mechanisms. In the first mechanism, which is described in this pathway, the compound is dephosphorylated in three successive steps, via D-myo-inositol (1,4)-bisphosphate and 1D-myo-inositol 4-monophosphate [PMID 6285891, 6095097], providing myo-inositol that can be recycled to the plasma membrane as posphatidylinositol. In the second mechanism, D-myo-inositol (1,4,5)-trisphosphate is phosphorylated further to generate additional phosphoinositol compounds, many of which play key roles in various cellular processes (see D-myo-inositol (1,3,4)-trisphosphate biosynthesis).
